Pentose phosphate pathway in Hemiprocne comata

Class: Carbohydrate degradation. Proteins placed by automatic annotation (unreviewed entries).

Sub-pathway: D-glyceraldehyde 3-phosphate and beta-D-fructose 6-phosphate from D-ribose 5-phosphate and D-xylulose 5-phosphate (non-oxidative stage)
Step 2 of 3: transaldolase (EC 2.2.1.2). Genes: Taldo1 (HEMCOM_R07550, A0A7K9CUP9)
  D-sedoheptulose 7-phosphate + D-glyceraldehyde 3-phosphate = D-erythrose 4-phosphate + beta-D-fructose 6-phosphate [RHEA:17053]

Sub-pathway: D-ribulose 5-phosphate from D-glucose 6-phosphate (oxidative stage)
Step 2 of 3: 6-phosphogluconolactonase (EC 3.1.1.31); glucose-6-phosphate dehydrogenase (NADP(+)) (EC 1.1.1.49); glucose-6-phosphate dehydrogenase [NAD(P)(+)] (EC 1.1.1.363); glucose 1-dehydrogenase [NAD(P)(+)] (EC 1.1.1.47). Genes: H6pd (HEMCOM_R07390, A0A7K9DR39)
  6-phospho-D-glucono-1,5-lactone + H2O = 6-phospho-D-gluconate + H(+) [RHEA:12556]
  D-glucose 6-phosphate + NADP(+) = 6-phospho-D-glucono-1,5-lactone + NADPH + H(+) [RHEA:15841]
  D-glucose 6-phosphate + NAD(+) = 6-phospho-D-glucono-1,5-lactone + NADH + H(+) [RHEA:38215]
  D-glucosamine 6-phosphate + NADP(+) = 2-amino-2-deoxy-6-phospho-D-glucono-1,5-lactone + NADPH + 2 H(+) [RHEA:62088]
  D-galactose 6-phosphate + NAD(+) = 6-phospho-D-galactono-1,5-lactone + NADH + H(+) [RHEA:62076]
  2-deoxy-D-glucose 6-phosphate + NAD(+) = 2-deoxy-6-phospho-D-glucono-1,5-lactone + NADH + H(+) [RHEA:62064]
  D-glucose + NADP(+) = D-glucono-1,5-lactone + NADPH + H(+) [RHEA:14405]
  D-galactose 6-phosphate + NADP(+) = 6-phospho-D-galactono-1,5-lactone + NADPH + H(+) [RHEA:62072]
  2-deoxy-D-glucose 6-phosphate + NADP(+) = 2-deoxy-6-phospho-D-glucono-1,5-lactone + NADPH + H(+) [RHEA:62068]
  D-glucose + NAD(+) = D-glucono-1,5-lactone + NADH + H(+) [RHEA:14293]
  D-glucose 6-sulfate + NADP(+) = 6-sulfo-D-glucono-1,5-lactone + NADPH + H(+) [RHEA:62080]
Step 3 of 3: phosphogluconate dehydrogenase (NADP(+)-dependent, decarboxylating) (EC 1.1.1.44). Genes: Pgd (HEMCOM_R00944, A0A7K9CZN5)
  6-phospho-D-gluconate + NADP(+) = D-ribulose 5-phosphate + CO2 + NADPH [RHEA:10116]

Not placed at a step:
Other members. Genes: Rpia (HEMCOM_R09834, A0A7K9CQ11)
